Organism: Oryza meridionalis
Source: PlantRegMap
Method: promoter scan with the factor's binding motif, no further support

Genes with the motif in their promoter (170):
OMERI04G06460, OMERI11G05790, OMERI02G24690, OMERI04G16150, OMERI02G22420, OMERI08G04520, OMERI06G14240, OMERI11G18270, OMERI04G10330, OMERI06G01510, OMERI07G09330, OMERI03G32600, OMERI12G05020, OMERI07G10580, OMERI07G16780, OMERI12G08740, OMERI03G24030, OMERI05G09620, OMERI05G22840, OMERI09G09050, OMERI02G10710, OMERI01G14880, OMERI03G32400, OMERI06G23760, OMERI07G06600,
OMERI10G15170, OMERI05G19520, OMERI10G08180, OMERI01G00930, OMERI03G27990, OMERI06G23360, OMERI06G26520, OMERI06G09590, OMERI03G25370, OMERI05G14570, OMERI04G26150, OMERI04G14880, OMERI07G23090, OMERI05G07210, OMERI07G09030, OMERI06G28090, OMERI04G16300, OMERI03G28570, OMERI04G14970, NCRNA_705, NCRNA_549, OMERI06G00850, OMERI10G03570, OMERI11G08170, OMERI01G05940,
TRNA_453, OMERI09G11470, OMERI02G21040, OMERI03G32560, OMERI04G13950, NCRNA_7048, OMERI02G06630, TRNA_322, OMERI03G02810, OMERI05G02010, OMERI09G12030, OMERI07G13190, OMERI09G08870, OMERI05G01570, OMERI01G01270, OMERI03G13110, OMERI03G35540, OMERI09G10840, OMERI08G13080, OMERI07G15410, OMERI08G12610, OMERI04G13680, OMERI09G14170, OMERI02G31440, OMERI06G03580,
NCRNA_194, OMERI04G02410, OMERI11G08610, OMERI01G22570, NCRNA_388, OMERI02G28940, OMERI11G19520, OMERI09G02210, OMERI03G01180, OMERI03G06310, OMERI01G00020, NCRNA_410, OMERI02G26320, OMERI08G16920, OMERI12G13210, NCRNA_251, OMERI02G30580, OMERI03G27380, TRNA_263, OMERI03G21650, OMERI02G05190, OMERI09G09570, OMERI03G34070, OMERI02G32170, OMERI10G08080,
TRNA_231, OMERI10G03420, OMERI04G05470, NCRNA_147, OMERI01G27830, OMERI04G16130, OMERI02G34780, OMERI01G08890, OMERI03G16900, OMERI09G14320, OMERI06G18640, NCRNA_6723, OMERI03G13920, OMERI07G16550, OMERI03G14180, OMERI06G05440, OMERI01G40940, OMERI03G15400, OMERI03G28970, OMERI01G04080, OMERI03G30340, OMERI12G06650, OMERI04G19520, OMERI03G19390, OMERI04G02420,
OMERI04G00840, OMERI04G20890, OMERI06G03170, OMERI06G03160, OMERI11G02770, OMERI03G37140, OMERI05G20820, OMERI04G00650, OMERI06G19660, OMERI08G05290, OMERI05G17450, OMERI01G30640, TRNA_264, OMERI01G10260, NCRNA_537, OMERI01G21240, OMERI06G12800, OMERI01G20430, OMERI07G13990, OMERI01G33320, OMERI02G18240, OMERI11G16870, OMERI04G19480, OMERI06G03080, OMERI02G02130,
OMERI07G16020, OMERI08G07280, OMERI10G01680, OMERI05G07170, OMERI07G23310, OMERI12G15040, OMERI03G31050, OMERI12G10730, OMERI02G15510, OMERI03G00200, OMERI04G03770, OMERI03G35450, OMERI04G07370, OMERI08G10290, OMERI03G12250, NCRNA_222, OMERI06G25190, OMERI02G03380, OMERI09G12180, OMERI11G11090

Regulon: OMERI03G08390 targets
